# Ribosome - Humidisolicoccus flavus
KEGG pathway hfa03010
Organism: Humidisolicoccus flavus (Prokaryotes > Bacteria > Actinomycetota > Humidisolicoccus)
The steps and any description are KEGG's general ones. This genome's genes are matched to them by orthology.
Class: Genetic Information Processing > Translation

Genes
* U2H20_04580: 16S ribosomal RNA [K01977]
* U2H20_04595: 16S ribosomal RNA [K01977]
* U2H20_04575: 23S ribosomal RNA [K01980]
* U2H20_04590: 23S ribosomal RNA [K01980]
* rrf (U2H20_04570): (GenBank) 5S ribosomal RNA [K01985]
* rrf (U2H20_04585): (GenBank) 5S ribosomal RNA [K01985]
* rpsA (U2H20_02665): (GenBank) 30S ribosomal protein S1 [K02945]
* rpsB (U2H20_01070): (GenBank) 30S ribosomal protein S2 [K02967]
* rpsC (U2H20_07120): (GenBank) 30S ribosomal protein S3 [K02982]
* rpsD (U2H20_02435): (GenBank) 30S ribosomal protein S4 [K02986]
* rpsE (U2H20_07070): (GenBank) 30S ribosomal protein S5 [K02988]
* rpsF (U2H20_08200): (GenBank) 30S ribosomal protein S6 [K02990]
* rpsG (U2H20_07205): (GenBank) 30S ribosomal protein S7 [K02992]
* rpsH (U2H20_07085): (GenBank) 30S ribosomal protein S8 [K02994]
* rpsI (U2H20_06965): (GenBank) 30S ribosomal protein S9 [K02996]
* rpsJ (U2H20_07155): (GenBank) 30S ribosomal protein S10 [K02946]
* rpsK (U2H20_07000): (GenBank) 30S ribosomal protein S11 [K02948]
* rpsL (U2H20_07210): (GenBank) 30S ribosomal protein S12 [K02950]
* rpsM (U2H20_07005): (GenBank) 30S ribosomal protein S13 [K02952]
* rpsN (U2H20_08075): (GenBank) 30S ribosomal protein S14 [K02954]
* rpsO (U2H20_04885): (GenBank) 30S ribosomal protein S15 [K02956]
* rpsP (U2H20_00965): (GenBank) 30S ribosomal protein S16 [K02959]
* rpsQ (U2H20_07105): (GenBank) 30S ribosomal protein S17 [K02961]
* rpsR (U2H20_08190): (GenBank) 30S ribosomal protein S18 [K02963]
* rpsS (U2H20_07130): (GenBank) 30S ribosomal protein S19 [K02965]
* rpsT (U2H20_01825): (GenBank) 30S ribosomal protein S20 [K02968]
* rplA (U2H20_10515): (GenBank) 50S ribosomal protein L1 [K02863]
* rplB (U2H20_07135): (GenBank) 50S ribosomal protein L2 [K02886]
* rplC (U2H20_07150): (GenBank) 50S ribosomal protein L3 [K02906]
* rplD (U2H20_07145): (GenBank) 50S ribosomal protein L4 [K02926]
* rplE (U2H20_07090): (GenBank) 50S ribosomal protein L5 [K02931]
* rplF (U2H20_07080): (GenBank) 50S ribosomal protein L6 [K02933]
* rplI (U2H20_08185): (GenBank) 50S ribosomal protein L9 [K02939]
* rplJ (U2H20_10565): (GenBank) 50S ribosomal protein L10 [K02864]
* rplK (U2H20_10510): (GenBank) 50S ribosomal protein L11 [K02867]
* rplL (U2H20_10570): (GenBank) 50S ribosomal protein L7/L12 [K02935]
* rplM (U2H20_06970): (GenBank) 50S ribosomal protein L13 [K02871]
* rplN (U2H20_07100): (GenBank) 50S ribosomal protein L14 [K02874]
* rplO (U2H20_07060): (GenBank) 50S ribosomal protein L15 [K02876]
* rplP (U2H20_07115): (GenBank) 50S ribosomal protein L16 [K02878]
* rplQ (U2H20_06990): (GenBank) 50S ribosomal protein L17 [K02879]
* rplR (U2H20_07075): (GenBank) 50S ribosomal protein L18 [K02881]
* rplS (U2H20_01010): (GenBank) 50S ribosomal protein L19 [K02884]
* rplT (U2H20_04670): (GenBank) 50S ribosomal protein L20 [K02887]
* rplU (U2H20_01540): (GenBank) 50S ribosomal protein L21 [K02888]
* rplV (U2H20_07125): (GenBank) 50S ribosomal protein L22 [K02890]
* rplW (U2H20_07140): (GenBank) 50S ribosomal protein L23 [K02892]
* rplX (U2H20_07095): (GenBank) 50S ribosomal protein L24 [K02895]
* U2H20_11435: 50S ribosomal protein L25/general stress protein Ctc [K02897]
* rpmA (U2H20_01545): (GenBank) 50S ribosomal protein L27 [K02899]
* rpmB (U2H20_08085): (GenBank) 50S ribosomal protein L28 [K02902]
* rpmC (U2H20_07110): (GenBank) 50S ribosomal protein L29 [K02904]
* rpmD (U2H20_07065): (GenBank) 50S ribosomal protein L30 [K02907]
* U2H20_02870: type B 50S ribosomal protein L31 [K02909]
* rpmF (U2H20_00850): (GenBank) 50S ribosomal protein L32 [K02911]
* rpmG (U2H20_08080): (GenBank) 50S ribosomal protein L33 [K02913]
* rpmH (U2H20_08270): (GenBank) 50S ribosomal protein L34 [K02914]
* rpmI (U2H20_04675): (GenBank) 50S ribosomal protein L35 [K02916]
* ykgO (U2H20_04260): (GenBank) type B 50S ribosomal protein L36 [K02919]
* rpmJ (U2H20_07010): (GenBank) 50S ribosomal protein L36 [K02919]
